Organism: Humulus lupulus
Source: HopCyc enzyme list, placed on PMN pathways by enzyme name (computationally predicted pathway/genome database)

Reactions in order:
1. urate + dioxygen + H2O => (S)-5-hydroxyisourate + hydrogen peroxide (EC 1.7.3.3)
   enzyme: urate hydroxylase, encoded by 005611F.G8
2. (S)-5-hydroxyisourate + H2O => (S)-2-oxo-4-hydroxy-4-carboxy-5-ureidoimidazoline + H+ (EC 3.5.2.17)
   enzyme: 5-hydroxyisourate hydrolase, encoded by 000120F.G17, 001592F.G23, 004553F.G3
3. H+ + (S)-2-oxo-4-hydroxy-4-carboxy-5-ureidoimidazoline => (S)-(+)-allantoin + CO2 (EC 4.1.1.97)
   enzyme: 5-hydroxy-2-oxo-4-ureido-2,5-dihydro-1H imidazole-5-carboxylate decarboxylase, encoded by 000120F.G17, 004553F.G3

Genes (4): 005611F.G8, 000120F.G17, 001592F.G23, 004553F.G3

Pathway name: urate conversion to allantoin I

Identifier: PWY-5691
Pathway class: Urate Degradation
Linked pathways: (S)-(+)-allantoin -> Allantoin Degradation
Evidence in the reference record: computational, experimental
References: PMID 1998721

Summary (from the reference record of this pathway):
The purine degradation pathway plays an important role in nitrogen metabolism in most organisms. The final product of de novo purine biosynthesis, IMP, is degraded through sequential enzymatic steps into urate, which contains a high level of nitrogen [PMID 11891236] (see purine nucleotides degradation I (plants)). In most organisms, including some bacteria, plants, and certain animals, urate is metabolized via a common pathway, producing the stereospecific form (S)-(+)-allantoin as the final product [PMID 16317038]. Some organisms that are not able to degrade urate include humans, apes, birds and reptiles [PMID 16462750]. It has previously been thought that allantoin is formed from urate in a single step, catalyzed by sepiapterin reductase. However, it is now established that the process involves three different enzymes [PMID 16462750]. In the first step of the pathway factor-independent urate hydroxylase catalyzes the conversion of urate to 5-hydroxyisourate. 5-hydroxyisourate is relatively unstable, and indeed decomposes in vitro to yield allantoin. However, this spontaneous reaction is unlikely to be physiologically relevant, because spontaneous decomposition yields racemic allantoin, while organisms contain mostly the (S)-(+)-allantoin enantiomer. An enzyme that catalyzes the hydrolysis of the N1-C6 bond of 5-hydroxyisourate, forming 2-oxo-4-hydroxy-4-carboxy-5-ureidoimidazoline, has been discovered and isolated from Glycine max [PMID 10567345]. An enzyme that catalyzes the decarboxylation of 2-oxo-4-hydroxy-4-carboxy-5-ureidoimidazoline to (S)-(+)-allantoin was first discovered in mouse [PMID 16462750] and later purified from Arabidopsis thaliana col[PMID 20167108, 20511299] and Bacillus subtilis [PMID 17567580]. This pathway is part of various metaboilc processes, including both degradative pathways, such as the degradation of purines to glyoxylate and urea or ammonia, and biosynthetic pathways, such as the plant biosynthesis of ureides, which is part of the mechanism used by tropical legumes to trasport the nitrogen fixed by their bacterial symbionts in the root nodules to the rest of the plant (see ureide biosynthesis).
